Pathway: Bacterial secretion system - Sphingopyxis fribergensis
KEGG pathway sphk03070
Organism: Sphingopyxis fribergensis (Prokaryotes > Bacteria > Alphaproteobacteria > Sphingopyxis)
Projected from a reference pathway through KEGG orthologs, so not all of it need apply to this organism.
Class: Environmental Information Processing > Membrane transport

Gram-negative bacteria secrete a wide range of proteins whose functions include biogenesis of organelles, such as pilli and flagella, nutrient acquisition, virulence, and efflux of drugs and other toxins. Six distinct secretion systems have been shown to mediate protein export through the inner and outer membranes of Gram-negative bacteria. These pathways are highly conserved throughout the Gram-negative bacterial species. In Gram-positive bacteria, secreted proteins are commonly translocated across the single membrane by the Sec pathway or the two-arginine (Tat) pathway.

[Genes]
* secB (SKP52_00025): Protein-export protein SecB [K03071]
* SKP52_00070: Membrane protein insertase [K03217]
* SKP52_00265: Type I secretion outer membrane protein, TolC [K12340]
* SKP52_04250: type II secretion system protein C [K02452]
* SKP52_04255: type II and III secretion system protein [K02453]
* xcpR (SKP52_04260): Type II secretion system protein E [K02454; EC 7.4.2.8]
* SKP52_04265: general secretion pathway protein F [K02455]
* SKP52_04270: general secretion pathway protein G [K02456]
* SKP52_04275: general secretion pathway protein H [K02457]
* SKP52_04280: general secretion pathway protein I [K02458]
* SKP52_04285: general secretion pathway protein J [K02459]
* SKP52_04290: general secretion pathway protein K [K02460]
* SKP52_04295: general secretion pathway L [K02461]
* SKP52_04300: hypothetical protein [K02462]
* SKP52_06395: Putative membrane protein [K03073]
* SKP52_09215: Putative membrane protein [K03075]
* SKP52_09405: Sec-independent protein translocase TatC [K03118]
* SKP52_09410: Putative membrane protein [K03117]
* SKP52_09415: hypothetical protein [K03116]
* SKP52_10075: type IV secretion system protein VirB2 [K03197]
* SKP52_10080: Putative secreted protein [K03197]
* SKP52_10085: hypothetical protein [K03198]
* SKP52_10090: type IV secretion system protein VirB4 [K03199; EC 7.4.2.8]
* SKP52_10095: TrbL/VirB6 plasmid conjugal transfer protein [K03201]
* SKP52_10100: VirB8 family protein [K03203]
* SKP52_10105: conjugal transfer protein trbg/virb9/cagx [K03204]
* SKP52_10110: conjugation TrbI family protein [K03195]
* SKP52_10115: type IV secretory pathway VirB11 ATPase [K03196; EC 7.4.2.8]
* cyaB (SKP52_11005): Cyclolysin secretion/processing ATP-binding protein CyaB [K11004]
* SKP52_11010: HlyD-family secretion protein [K11003]
* SKP52_12380: SecF protein [K03074]
* secD (SKP52_12385): preprotein translocase subunit SecD [K03072]
* SKP52_12390: preprotein translocase subunit [K03210]
* secA (SKP52_16300): Protein translocase subunit SecA [K03070; EC 7.4.2.8]
* ffh (SKP52_18210): Signal recognition particle protein [K03106; EC 3.6.5.4]
* ftsY (SKP52_18230): Signal recognition particle receptor FtsY [K03110]
* secY (SKP52_21025): Protein translocase subunit SecY [K03076]

[Compounds on the reference map, across all species]
ATP
